# Nitrogen metabolism - Halobacillus salinarum
KEGG pathway hsan00910
Organism: Halobacillus salinarum (Prokaryotes > Bacteria > Bacilli > Halobacillus)
Projected from a reference pathway through KEGG orthologs, so not all of it need apply to this organism.
Only part of this genome's gene assignments is listed here.
Class: Metabolism > Energy metabolism

Reactions
  Ammonia => L-Glutamine. ATP + L-Glutamate + Ammonia <=> ADP + Orthophosphate + L-Glutamine (R00253, EC 6.3.1.2). Catalysed by glutamine synthetase: glnA (MUN89_13535), glnA (MUN89_15315).
  L-Glutamine => L-Glutamate. 2 L-Glutamate + 2 Oxidized ferredoxin <=> L-Glutamine + 2-Oxoglutarate + 2 Reduced ferredoxin + 2 H+ (R00021, EC 1.4.7.1). Catalysed by glutamate synthase (ferredoxin): gltB (MUN89_03475).
  L-Glutamate <=> Ammonia. L-Glutamate + NAD+ + H2O <=> 2-Oxoglutarate + Ammonia + NADH + H+ (R00243, EC 1.4.1.2, 1.4.1.3). Catalysed by glutamate dehydrogenase: MUN89_11955; glutamate dehydrogenase (NAD(P)+): MUN89_19050.
  L-Glutamate <=> Ammonia. L-Glutamate + NADP+ + H2O <=> 2-Oxoglutarate + Ammonia + NADPH + H+ (R00248, EC 1.4.1.13, 1.4.1.3). Catalysed by glutamate dehydrogenase (NAD(P)+): MUN89_19050; glutamate synthase (NADPH) small chain: MUN89_03480.
  L-Glutamine => L-Glutamate. 2 L-Glutamate + NADP+ <=> L-Glutamine + 2-Oxoglutarate + NADPH + H+ (R00114, EC 1.4.1.13). Catalysed by glutamate synthase (NADPH) small chain: MUN89_03480.
  CO2 => HCO3-. HCO3- + H+ <=> CO2 + H2O (R10092, EC 4.2.1.1). Catalysed by carbonic anhydrase: MUN89_08615.
  2-Nitropropane => Nitrite. Ethylnitronate + Oxygen + Reduced FMN <=> Acetaldehyde + Nitrite + FMN + H2O (R00025, EC 1.13.12.16). Catalysed by nitronate monooxygenase: MUN89_11535.
